One subsystem of KBase model GCF_000970325.1, a genome-scale metabolic model of Methanococcoides methylutens MM1: 9 reactions and 8 genes.
The model file names no subsystems; reactions are grouped by the subsystem or pathway that their identifiers have in BiGG, VMH, KEGG or MetaCyc, so a group may be only a fragment of its pathway.

1. L-aspartate:NAD+ oxidoreductase (deaminating), EC 1.4.1.21
   NAD + L-Aspartate -> NADH + 2 H+ + Iminoaspartate  (cytosol)
   Genes: MCMEM_RS11460
   KEGG R07410

2. glycerone phosphate:iminosuccinate alkyltransferase (cyclizing), EC 2.5.1.72
   Glycerone-phosphate + Iminoaspartate -> 2 H2O + Phosphate + Quinolinate  (cytosol)
   Genes: nadA [MCMEM_RS05790] and nadA [MCMEM_RS11455]
   KEGG R04292

3. Nicotinate-nucleotide:pyrophosphate phosphoribosyltransferase (carboxylating), EC 2.4.2.19
   H+ + PRPP + Quinolinate -> CO2 + PPi + Nicotinate ribonucleotide  (cytosol)
   Genes: nadC [MCMEM_RS11465]
   KEGG R03348

4. Nicotinate D-ribonucleotide:diphosphate phosphoribosyltransferase, EC 2.4.2.11
   PPi + Nicotinate ribonucleotide <-> PRPP + Niacin  (cytosol)
   Genes: pncB [MCMEM_RS06845]
   KEGG R01724

5. ATP:nicotinamide-nucleotide adenylyltransferase, EC 2.7.7.1, 2.7.7.18
   ATP + Nicotinate ribonucleotide -> PPi + Deamido-NAD  (cytosol)
   KEGG R03005

6. deamido-NAD+:ammonia ligase (AMP-forming), EC 6.3.1.5, 6.3.5.1
   ATP + NH3 + Deamido-NAD -> NAD + PPi + AMP + 2 H+  (cytosol)
   Genes: MCMEM_RS07395 and MCMEM_RS00335
   KEGG R00189

7. ATP:nicotinamide-nucleotide adenylyltransferase, EC 2.7.7.1, 2.7.7.18
   ATP + Nicotinamide ribonucleotide <-> NAD + PPi  (cytosol)
   Genes: MCMEM_RS02765
   KEGG R00137

8. L-aspartate:NADP+ oxidoreductase (deaminating), EC 1.4.1.21
   NADP + L-Aspartate -> NADPH + 2 H+ + Iminoaspartate  (cytosol)
   Genes: MCMEM_RS11460
   KEGG R07407

9. ATP:NAD+ 2'-phosphotransferase, EC 2.7.1.23
   ATP + NAD <-> NADP + ADP + H+  (cytosol)
   Genes: MCMEM_RS05260
   KEGG R00104

Subsystem: Nicotinate and nicotinamide metabolism